# Homologous recombination - Candidatus Wolbachia massiliensis
KEGG pathway wms03440
Organism: Candidatus Wolbachia massiliensis (Prokaryotes > Bacteria > Alphaproteobacteria > Wolbachia)
The steps and any description are KEGG's general ones. This genome's genes are matched to them by orthology.
Only part of this genome's gene assignments is listed here.
Class: Genetic Information Processing > Replication and repair

Homologous recombination (HR) is essential for the accurate repair of DNA double-strand breaks (DSBs), potentially lethal lesions. HR takes place in the late S-G2 phase of the cell cycle and involves the generation of a single-stranded region of DNA, followed by strand invasion, formation of a Holliday junction, DNA synthesis using the intact strand as a template, branch migration and resolution. It is investigated that RecA/Rad51 family proteins play a central role. The breast cancer susceptibility protein Brca2 and the RecQ helicase BLM (Bloom syndrome mutated) are tumor suppressors that maintain genome integrity, at least in part, through HR.

Genes:
- pnp (ID128_05640): polyribonucleotide nucleotidyltransferase [K00962; EC 2.7.7.8]
- ruvC (ID128_04115): crossover junction endodeoxyribonuclease RuvC [K01159; EC 3.1.21.10]
- dnaG (ID128_02835): DNA primase [K02316; EC 2.7.7.101]
- dnaE (ID128_03210): DNA polymerase III subunit alpha [K02337; EC 2.7.7.7]
- holA (ID128_04775): DNA polymerase III subunit delta [K02340; EC 2.7.7.7]
- dnaQ (ID128_02995): DNA polymerase III subunit epsilon [K02342; EC 2.7.7.7]
- dnaX (ID128_02745): DNA polymerase III subunit gamma/tau [K02343; EC 2.7.7.7]
- ssb (ID128_02300): single-strand DNA-binding protein [K03111]
- ruvB (ID128_05570): holliday junction DNA helicase RuvB [K03551; EC 5.6.2.4]
- recA (ID128_03905): recombination protein RecA [K03553]
- recO (ID128_00800): DNA repair protein RecO (recombination protein O) [K03584]
- recF (ID128_03840): DNA replication and repair protein RecF [K03629]
- recG (ID128_05810): ATP-dependent DNA helicase RecG [K03655; EC 5.6.2.4]
- priA (ID128_03720): primosomal protein N' (replication factor Y) (superfamily II helicase) [K04066; EC 5.6.2.4]
- recJ (ID128_00030): single-stranded-DNA-specific exonuclease [K07462; EC 3.1.-.-]
